Valine, leucine and isoleucine degradation in Streptomyces cacaoi subsp cacaoi NRRL B 1220
Subsystem of EMBL GEMs Streptomyces cacaoi subsp cacaoi NRRL B 1220, a genome-scale metabolic model of Streptomyces cacaoi subsp cacaoi NRRL B 1220. It holds 4 reactions and 4 genes.
The model file names no subsystems; reactions are grouped by the subsystem or pathway that their identifiers have in BiGG, VMH, KEGG or MetaCyc, so a group may be only a fragment of its pathway.

reaction | equation | compartment | EC | gene rule | PMID
ECOAH9ir: 2 Methylprop 2 enoyl CoA  2 Methylbut 2 enoyl CoA | H2O + Trans-2-Methylbut-2-enoyl-CoA ⇌ (S)-3-Hydroxy-2-methylbutyryl-CoA | cytosol | 4.2.1.17 | dpgB or SCA03_RS31480 | -
HACD9: 3 hydroxyacyl CoA dehydrogenase  2 Methylacetoacetyl CoA | NAD+ + (S)-3-Hydroxy-2-methylbutyryl-CoA ⇌ H+ + NADH + 2-Methyl-3-acetoacetyl-CoA | cytosol | 1.1.1.35 | - | -
MACCOAT: 2-Methylacetyl-CoA thiolase | CoA + 2-Methyl-3-acetoacetyl-CoA → Acetyl-CoA + Propanoyl-CoA | cytosol | 2.3.1.9 | SCA03_RS01085 or SCA03_RS09170 | -
OIVD3: 2-oxoisovalerate dehydrogenase (acylating; 3-methyl-2-oxopentanoate) | (S)-3-Methyl-2-oxopentanoate + CoA + NAD+ → CO2 + NADH + 2-Methylbutanoyl-CoA | cytosol | 1.2.1.25 | - | -

Genes: dpgB, SCA03_RS31480, SCA03_RS01085, SCA03_RS09170